# Methane metabolism - Mycobacterium antarcticum
KEGG pathway myq00680
Organism: Mycobacterium antarcticum (Prokaryotes > Bacteria > Actinomycetota > Mycolicibacterium)
Derived from the reference map by orthology, which does not show that the pathway is active here.
Only part of this genome's gene assignments is listed here.
Class: Metabolism > Energy metabolism

Serine biosynthesis, glycerate-3P => serine (module M00020, complete in this genome)
(1) 3-Phospho-D-glycerate => 3-Phosphonooxypyruvate. 3-Phospho-D-glycerate + NAD+ <=> 3-Phosphonooxypyruvate + NADH + H+ (R01513, EC 1.1.1.95). Catalysed by D-3-phosphoglycerate dehydrogenase / 2-oxoglutarate reductase: serA_2 (TUM20985_37540).
(2) 3-Phosphonooxypyruvate => O-Phospho-L-serine. O-Phospho-L-serine + 2-Oxoglutarate <=> 3-Phosphonooxypyruvate + L-Glutamate (R04173, EC 2.6.1.52). Catalysed by phosphoserine aminotransferase: serC (TUM20985_09030).
(3) O-Phospho-L-serine => L-Serine. O-Phospho-L-serine + H2O <=> L-Serine + Orthophosphate (R00582, EC 3.1.3.3). Catalysed by phosphoserine phosphatase: serB (TUM20985_38050).

F420 biosynthesis, archaea (module M00378, partly present)
(1) 5-Amino-6-(1-D-ribitylamino)uracil => 5-Amino-5-(4-hydroxybenzyl)-6-(D-ribitylimino)-5,6-dihydrouracil. 5-Amino-6-(1-D-ribitylamino)uracil + L-Tyrosine + S-Adenosyl-L-methionine <=> 5-Amino-5-(4-hydroxybenzyl)-6-(D-ribitylimino)-5,6-dihydrouracil + Iminoglycine + L-Methionine + 5'-Deoxyadenosine (R12161, EC 2.5.1.147). Catalysed by FO synthase: fbiC (TUM20985_13330).
(2) 5-Amino-5-(4-hydroxybenzyl)-6-(D-ribitylimino)-5,6-dihydrouracil => 7,8-Didemethyl-8-hydroxy-5-deazariboflavin. 5-Amino-5-(4-hydroxybenzyl)-6-(D-ribitylimino)-5,6-dihydrouracil + S-Adenosyl-L-methionine <=> 7,8-Didemethyl-8-hydroxy-5-deazariboflavin + Ammonia + L-Methionine + 5'-Deoxyadenosine (R12162, EC 4.3.1.32). Catalysed by FO synthase: fbiC.
(3) New starting compound: (2S)-2-Phospholactate => (2S)-Lactyl-2-diphospho-5'-guanosine. (2S)-2-Phospholactate + GTP <=> (2S)-Lactyl-2-diphospho-5'-guanosine + Diphosphate (R09397, EC 2.7.7.68). Catalysed by 2-phospho-L-lactate/phosphoenolpyruvate guanylyltransferase: cofC (TUM20985_37400).
(4) (2S)-Lactyl-2-diphospho-5'-guanosine + 7,8-Didemethyl-8-hydroxy-5-deazariboflavin => Coenzyme F420-0. 7,8-Didemethyl-8-hydroxy-5-deazariboflavin + (2S)-Lactyl-2-diphospho-5'-guanosine <=> Coenzyme F420-0 + GMP (R09398, EC 2.7.8.28). Catalysed by LPPG:FO 2-phospho-L-lactate transferase: cofD (TUM20985_43960).
(5) Coenzyme F420-0 => Coenzyme F420-1. Coenzyme F420-0 + GTP + L-Glutamate <=> Coenzyme F420-1 + GDP + Orthophosphate (R09399, EC 6.3.2.31). Catalysed by dehydro coenzyme F420 reductase / coenzyme F420-0:L-glutamate ligase / coenzyme F420-1:gamma-L-glutamate ligase: fbiB (TUM20985_43970).
(6) Coenzyme F420-1 => Coenzyme F420. Coenzyme F420-1 + GTP + L-Glutamate <=> Coenzyme F420 + GDP + Orthophosphate (R09400, EC 6.3.2.34). Catalysed by dehydro coenzyme F420 reductase / coenzyme F420-0:L-glutamate ligase / coenzyme F420-1:gamma-L-glutamate ligase: fbiB.

Further reactions
* Glycine => L-Serine. 5,10-Methylenetetrahydrofolate + Glycine + H2O <=> Tetrahydrofolate + L-Serine (R00945, EC 2.1.2.1). Catalysed by glycine hydroxymethyltransferase: glyA (TUM20985_12390).
* 2-Phospho-D-glycerate <=> Phosphoenolpyruvate. 2-Phospho-D-glycerate <=> Phosphoenolpyruvate + H2O (R00658, EC 4.2.1.11). Catalysed by enolase 1/2/3: eno (TUM20985_11440).
* Phosphoenolpyruvate => Oxaloacetate. Orthophosphate + Oxaloacetate <=> H2O + Phosphoenolpyruvate + CO2 (R00345, EC 4.1.1.31). Catalysed by phosphoenolpyruvate carboxylase: ppc (TUM20985_31710).
* Oxaloacetate => (S)-Malate. (S)-Malate + NAD+ <=> Oxaloacetate + NADH + H+ (R00342, EC 1.1.1.37). Catalysed by malate dehydrogenase: mdh (TUM20985_44390).
* Acetate <=> Acetyl phosphate. ATP + Acetate <=> ADP + Acetyl phosphate (R00315, EC 2.7.2.1). Catalysed by acetate kinase: ackA (TUM20985_51610).
* Acetyl phosphate <=> Acetyl-CoA. Acetyl-CoA + Orthophosphate <=> CoA + Acetyl phosphate (R00230, EC 2.3.1.8). Catalysed by phosphate acetyltransferase: pta (TUM20985_51620).
* (2R)-3-Sulfolactate => 3-Sulfopyruvate. (2R)-3-Sulfolactate + NAD+ <=> 3-Sulfopyruvate + NADH + H+ (R07136, EC 1.1.1.37). Catalysed by malate dehydrogenase: mdh.
* D-Fructose 1,6-bisphosphate => D-Fructose 6-phosphate. D-Fructose 1,6-bisphosphate + H2O <=> D-Fructose 6-phosphate + Orthophosphate (R00762, EC 3.1.3.11). Catalysed by fructose-1,6-bisphosphatase II: glpX (TUM20985_12450).
* D-Fructose 6-phosphate => D-Fructose 1,6-bisphosphate. ATP + D-Fructose 6-phosphate <=> ADP + D-Fructose 1,6-bisphosphate (R00756, EC 2.7.1.11). Catalysed by ATP-dependent phosphofructokinase / diphosphate-dependent phosphofructokinase: pfkA (TUM20985_37640).
* L-Serine => 5,10-Methylenetetrahydromethanopterin. L-Serine + 5,6,7,8-Tetrahydromethanopterin <=> 5,10-Methylenetetrahydromethanopterin + Glycine + H2O (R09099, EC 2.1.2.1). Catalysed by glycine hydroxymethyltransferase: glyA.
* 2-Phospho-D-glycerate <=> 3-Phospho-D-glycerate (R01518, EC 5.4.2.11). Catalysed by 2,3-bisphosphoglycerate-dependent phosphoglycerate mutase: gpmA (TUM20985_50540).
* Phosphoenolpyruvate => Enolpyruvoyl-2-diphospho-5'-guanosine. Phosphoenolpyruvate + GTP <=> Enolpyruvoyl-2-diphospho-5'-guanosine + Diphosphate (R12646, EC 2.7.7.105). Catalysed by 2-phospho-L-lactate/phosphoenolpyruvate guanylyltransferase: cofC.
* Enolpyruvoyl-2-diphospho-5'-guanosine + 7,8-Didemethyl-8-hydroxy-5-deazariboflavin => Dehydro coenzyme F420-0. Enolpyruvoyl-2-diphospho-5'-guanosine + 7,8-Didemethyl-8-hydroxy-5-deazariboflavin <=> GMP + Dehydro coenzyme F420-0 (R12648, EC 2.7.8.28). Catalysed by LPPG:FO 2-phospho-L-lactate transferase: cofD.
* Dehydro coenzyme F420-0 => Coenzyme F420-0. Coenzyme F420-0 + FMN <=> Dehydro coenzyme F420-0 + Reduced FMN (R12720, EC 1.3.8.17). Catalysed by dehydro coenzyme F420 reductase / coenzyme F420-0:L-glutamate ligase / coenzyme F420-1:gamma-L-glutamate ligase: fbiB.

Modules complete in this genome
* Serine biosynthesis, glycerate-3P => serine (M00020)
